One subsystem of EMBL GEMs Acidiphilium multivorum AIU301, a genome-scale metabolic model of Acidiphilium multivorum AIU301: 23 reactions and 12 genes.
The model file names no subsystems; reactions are grouped by the subsystem or pathway that their identifiers have in BiGG, VMH, KEGG or MetaCyc, so a group may be only a fragment of its pathway.

1. Murein D,D-endopeptidase (murein4px4px4p) (periplasm)
   H2O + Three disacharide linked murein units (tetrapeptide crosslinked tetrapeptide (A2pm->D-ala) & tetrapeptide corsslinked tetrapeptide (A2pm->D-ala)) (middle of chain) => Three disacharide linked murein units (tetrapeptide crosslinked tetrapeptide (A2pm->D-ala), one uncrosslinked tetrapaptide) (middle of chain)  (periplasm)

2. Murein lytic transglycosylase (murein4px4p4p) (periplasm)
   Three disacharide linked murein units (tetrapeptide crosslinked tetrapeptide (A2pm->D-ala), one uncrosslinked tetrapaptide) (middle of chain) => N-Acetyl-D-glucosamine(anhydrous)N-Acetylmuramyl-tetrapeptide + Two disacharide linked murein units, tetrapeptide corsslinked tetrapeptide (A2pm->D-ala) (middle of chain)  (periplasm)
   Genes: WP_007423168.1 or WP_013639217.1 or WP_013639688.1 or WP_013640451.1 or WP_049796635.1

3. N-Acetyl-D-glucosamine(anhydrous)N-Acetylmuramyl-tetrapeptide amidase (periplasm)
   N-Acetyl-D-glucosamine(anhydrous)N-Acetylmuramyl-tetrapeptide + H2O => L-alanine-D-glutamate-meso-2,6-diaminoheptanedioate-D-alanine + N-Acetyl-D-glucosamine(anhydrous)N-Acetylmuramic acid  (periplasm)
   Genes: WP_007424579.1

4. Tetrapeptide (LalaDgluMdapDala) transport via ABC system (periplasm)
   ATP [cytosol] + H2O [cytosol] + L-alanine-D-glutamate-meso-2,6-diaminoheptanedioate-D-alanine [periplasm] => L-alanine-D-glutamate-meso-2,6-diaminoheptanedioate-D-alanine [cytosol] + ADP [cytosol] + H+ [cytosol] + Phosphate [cytosol]

5. Tetrapeptide L,D-carboxypeptidase
   L-alanine-D-glutamate-meso-2,6-diaminoheptanedioate-D-alanine + H2O => L-alanine-D-glutamate-meso-2,6-diaminoheptanedioate + D-Alanine  (cytosol)

6. UDP-N-acetylmuramate:L-alanyl-gamma-D-glutamyl-meso-diaminopimelate ligase
   L-alanine-D-glutamate-meso-2,6-diaminoheptanedioate + ATP + UDP-N-acetylmuramate => ADP + H+ + Phosphate + UDP-N-acetylmuramoyl-L-alanyl-D-gamma-glutamyl-meso-2,6-diaminopimelate  (cytosol)

7. GlcNAc-anhMurNAc transport in via proton symport (periplasm)
   N-Acetyl-D-glucosamine(anhydrous)N-Acetylmuramic acid [periplasm] + H+ [periplasm] => N-Acetyl-D-glucosamine(anhydrous)N-Acetylmuramic acid [cytosol] + H+ [cytosol]
   Genes: WP_013639941.1

8. N-Acetyl-D-glucosamine(anhydrous)N-Acetylmuramyl beta -1,4-N-acetylglucosaminidase
   N-Acetyl-D-glucosamine(anhydrous)N-Acetylmuramic acid + H2O => N-Acetyl-D-glucosamine + 1,6-anhydrous-N-Acetylmuramate  (cytosol)
   Genes: WP_013639694.1

9. N-acetylglucosamine kinase, EC 2.7.1.59
   N-Acetyl-D-glucosamine + ATP => N-Acetyl-D-glucosamine 6-phosphate + ADP + H+  (cytosol)

10. 1,6-anhydrous-N-Acetylmuramate kinase
   1,6-anhydrous-N-Acetylmuramate + ATP + H2O => N-acetylmuramate 6-phosphate + ADP + H+  (cytosol)
   Genes: WP_013639816.1

11. GlcNAc-anhMurNAc tetrapeptide transport in via proton symport (periplasm)
   N-Acetyl-D-glucosamine(anhydrous)N-Acetylmuramyl-tetrapeptide [periplasm] + H+ [periplasm] => N-Acetyl-D-glucosamine(anhydrous)N-Acetylmuramyl-tetrapeptide [cytosol] + H+ [cytosol]
   Genes: WP_013639941.1

12. N-Acetyl-D-glucosamine(anhydrous)N-Acetylmuramyl-tetrapeptide amidase
   N-Acetyl-D-glucosamine(anhydrous)N-Acetylmuramyl-tetrapeptide + H2O => L-alanine-D-glutamate-meso-2,6-diaminoheptanedioate-D-alanine + N-Acetyl-D-glucosamine(anhydrous)N-Acetylmuramic acid  (cytosol)
   Genes: WP_007424117.1

13. N-Acetyl-D-glucosamine(anhydrous)N-Acetylmuramyl-tetrapeptide beta -1,4-N-acetylglucosaminidase
   N-Acetyl-D-glucosamine(anhydrous)N-Acetylmuramyl-tetrapeptide + H2O => N-Acetyl-D-glucosamine + 1,6-anhydrous-N-Acetylmuramyl-tetrapeptide  (cytosol)
   Genes: WP_013639694.1

14. Anhydrous-N-Acetylmuramyl-tetrapeptide amidase
   1,6-anhydrous-N-Acetylmuramyl-tetrapeptide + H2O => L-alanine-D-glutamate-meso-2,6-diaminoheptanedioate-D-alanine + 1,6-anhydrous-N-Acetylmuramate  (cytosol)
   Genes: WP_007424117.1

15. Murein D,D-endopeptidase (murein4px4p) (periplasm)
   H2O + Two disacharide linked murein units, tetrapeptide corsslinked tetrapeptide (A2pm->D-ala) (middle of chain) => Two linked disacharide tetrapeptide murein units (uncrosslinked, middle of chain)  (periplasm)

16. Murein lytic transglycosylase (murein4p4p) (periplasm)
   Two linked disacharide tetrapeptide murein units (uncrosslinked, middle of chain) => 2 N-Acetyl-D-glucosamine(anhydrous)N-Acetylmuramyl-tetrapeptide  (periplasm)
   Genes: WP_007423168.1 or WP_013639217.1 or WP_013639688.1 or WP_013640451.1 or WP_049796635.1

17. Murein L,D-endopeptidase (murein5px3p) (periplasm)
   H2O + Two disacharide linked murein units, pentapeptide corsslinked tripeptide (A2pm->A2pm) (middle of chain) => Two linked disacharide pentapeptide and tripeptide murein units (uncrosslinked, middle of chain)  (periplasm)
   Genes: WP_011941239.1 or WP_041664835.1

18. Murein lytic transglycosylase (murein4p3p) (periplasm)
   Two linked disacharide tetrapeptide and tripeptide murein units (uncrosslinked, middle of chain) => N-Acetyl-D-glucosamine(anhydrous)N-Acetylmuramyl-tripeptide + N-Acetyl-D-glucosamine(anhydrous)N-Acetylmuramyl-tetrapeptide  (periplasm)
   Genes: WP_007423168.1 or WP_013639217.1 or WP_013639688.1 or WP_013640451.1 or WP_049796635.1

19. GlcNAc-anhMurNAc tripeptide transport in via proton symport (periplasm)
   N-Acetyl-D-glucosamine(anhydrous)N-Acetylmuramyl-tripeptide [periplasm] + H+ [periplasm] => N-Acetyl-D-glucosamine(anhydrous)N-Acetylmuramyl-tripeptide [cytosol] + H+ [cytosol]
   Genes: WP_013639941.1

20. N-Acetyl-D-glucosamine(anhydrous)N-Acetylmuramyl-tripeptide amidase
   N-Acetyl-D-glucosamine(anhydrous)N-Acetylmuramyl-tripeptide + H2O => L-alanine-D-glutamate-meso-2,6-diaminoheptanedioate + N-Acetyl-D-glucosamine(anhydrous)N-Acetylmuramic acid  (cytosol)
   Genes: WP_007424117.1

21. N-Acetyl-D-glucosamine(anhydrous)N-Acetylmuramyl-tripeptide beta -1,4-N-acetylglucosaminidase
   N-Acetyl-D-glucosamine(anhydrous)N-Acetylmuramyl-tripeptide + H2O => N-Acetyl-D-glucosamine + 1,6-anhydrous-N-Acetylmuramyl-tripeptide  (cytosol)
   Genes: WP_013639694.1

22. Anhydrous-N-Acetylmuramyl-tripeptide amidase
   1,6-anhydrous-N-Acetylmuramyl-tripeptide + H2O => L-alanine-D-glutamate-meso-2,6-diaminoheptanedioate + 1,6-anhydrous-N-Acetylmuramate  (cytosol)
   Genes: WP_007424117.1

23. Murein lytic transglycosylase (murein3p3p) (periplasm)
   Two linked disacharide tripeptide murein units (uncrosslinked, middle of chain) => 2 N-Acetyl-D-glucosamine(anhydrous)N-Acetylmuramyl-tripeptide  (periplasm)
   Genes: WP_007423168.1 or WP_013639217.1 or WP_013639688.1 or WP_013640451.1 or WP_049796635.1

Genes: WP_007424117.1, WP_013639694.1, WP_013639941.1, WP_007424579.1, WP_013639816.1, WP_011941239.1, WP_041664835.1, WP_007423168.1, WP_013639217.1, WP_013639688.1, WP_013640451.1, WP_049796635.1

Subsystem: Murein Recycling